Protein biosynthesis > translation initiation > Pre-Initiation Complex (PIC) module > eIF1 PIC assembly factor activity > assembly factor (eIF1)
Saccharum spontaneum, MapMan bin assignment (PLAZA 5.0)

Identifier: 17.4.1.1.1
Parent bin: Protein biosynthesis > translation initiation > Pre-Initiation Complex (PIC) module > eIF1 PIC assembly factor activity

Genes assigned to this bin (10):
Sspon.07G0004920-3D, Sspon.02G0006410-3C, Sspon.03G0005180-1A, Sspon.02G0006410-4D, Sspon.05G0037210-1D, Sspon.07G0004920-2B, Sspon.02G0006410-1P, Sspon.07G0004920-1A, Sspon.02G0006410-2B, Sspon.02G0006410-1A
